MapMan bin: Amino acid metabolism > degradation > gamma-aminobutyrate (GABA)
Species: Oropetium thomaeum
Database: MapMan bin assignment (PLAZA 5.0)
Identifier: 4.2.2
Parent bin: Amino acid metabolism > degradation
Child terms with annotated genes: Amino acid metabolism > degradation > gamma-aminobutyrate (GABA) > gamma-aminobutyric acid pyruvate transaminase (2); Amino acid metabolism > degradation > gamma-aminobutyrate (GABA) > succinate formation (1); Amino acid metabolism > degradation > gamma-aminobutyrate (GABA) > gamma-hydroxybutyrate formation (2)

Amino acid metabolism > degradation > gamma-aminobutyrate (GABA) > gamma-aminobutyric acid pyruvate transaminase (2):
Ot_Chr9_g14001, Ot_Chr6_gn37048

Amino acid metabolism > degradation > gamma-aminobutyrate (GABA) > succinate formation (1):
Ot_Chr1_g18338

Amino acid metabolism > degradation > gamma-aminobutyrate (GABA) > gamma-hydroxybutyrate formation (2):
Ot_Chr1_g02486, Ot_Chr3_g23986
